# Predicted complex ARL4C-FBXO33-RGS12
Organism: Homo sapiens
Complex Portal accession: CPX-21363

Components:
1. RGS12 (Regulator of G protein signaling 12, UniProt O14924)
2. ARL4C (ADP-ribosylation factor-like protein 4C, UniProt P56559)
3. FBXO33 (F-box only protein 33, UniProt Q7Z6M2)

hu.MAP: huMAP3_01199.1
Evidence: machine learning method evidence used in automatic assertion (ECO:0008004)